Pathway: Tyrosine metabolism - Achromobacter seleniivolatilans
KEGG pathway asel00350
Organism: Achromobacter seleniivolatilans (Prokaryotes > Bacteria > Betaproteobacteria > Achromobacter)
Genes are placed on KEGG's reference pathway by orthology. The organism may not use every step.
Class: Metabolism > Amino acid metabolism

Tyrosine degradation, tyrosine => homogentisate (module M00044, complete in this genome)
(1) L-Tyrosine <=> 3-(4-Hydroxyphenyl)pyruvate. L-Tyrosine + 2-Oxoglutarate <=> 3-(4-Hydroxyphenyl)pyruvate + L-Glutamate (R00734, EC 2.6.1.1, 2.6.1.57, 2.6.1.9). Catalysed by aspartate aminotransferase: RAS12_05220, RAS12_07935, RAS12_08385; histidinol-phosphate aminotransferase: hisC (RAS12_12310), hisC (RAS12_14555), hisC (RAS12_20795); aromatic-amino-acid transaminase: RAS12_00320, RAS12_03315.
(2) 3-(4-Hydroxyphenyl)pyruvate => Homogentisate. 3-(4-Hydroxyphenyl)pyruvate + Oxygen <=> Homogentisate + CO2 (R02521, EC 1.13.11.27). Catalysed by 4-hydroxyphenylpyruvate dioxygenase: hppD (RAS12_18200).
(3) Homogentisate => 4-Maleylacetoacetate. Homogentisate + Oxygen <=> 4-Maleylacetoacetate (R02519, EC 1.13.11.5). Catalysed by homogentisate 1,2-dioxygenase: hmgA (RAS12_26495).
(4) 4-Maleylacetoacetate <=> 4-Fumarylacetoacetate (R03181, EC 5.2.1.2). Catalysed by maleylacetoacetate isomerase: maiA (RAS12_14265), maiA (RAS12_25240).
(5) 4-Fumarylacetoacetate => Acetoacetate + Fumarate. Acetoacetate + Fumarate <=> 4-Fumarylacetoacetate + H2O (R01364, EC 3.7.1.2). Catalysed by fumarylacetoacetase: fahA (RAS12_26490).

Homoprotocatechuate degradation, homoprotocatechuate => 2-oxohept-3-enedioate (module M00533, partly present)
(1) 3,4-Dihydroxyphenylacetate <=> 2-Hydroxy-5-carboxymethylmuconate semialdehyde. 3,4-Dihydroxyphenylacetate + Oxygen <=> 2-Hydroxy-5-carboxymethylmuconate semialdehyde (R03303, EC 1.13.11.15). Catalysed by 3,4-dihydroxyphenylacetate 2,3-dioxygenase: hpaD (RAS12_02595).
(2) 2-Hydroxy-5-carboxymethylmuconate semialdehyde <=> 5-Carboxymethyl-2-hydroxymuconate. 2-Hydroxy-5-carboxymethylmuconate semialdehyde + NAD+ + H2O <=> 5-Carboxymethyl-2-hydroxymuconate + NADH + H+ (R04418, EC 1.2.1.60). Catalysed by 5-carboxymethyl-2-hydroxymuconic-semialdehyde dehydrogenase: hpaE (RAS12_02590).
(3) 5-Carboxymethyl-2-hydroxymuconate => 5-Carboxy-2-oxohept-3-enedioate. Reaction R04379. No gene is listed for this step.
(4) 5-Carboxy-2-oxohept-3-enedioate => 2-Hydroxyhepta-2,4-dienedioate. 5-Carboxy-2-oxohept-3-enedioate <=> 2-Hydroxyhepta-2,4-dienedioate + CO2 (R04380, EC 4.1.1.68). Catalysed by 5-oxopent-3-ene-1,2,5-tricarboxylate decarboxylase / 2-hydroxyhepta-2,4-diene-1,7-dioate isomerase: RAS12_02580, RAS12_02585.
(5) 2-Hydroxyhepta-2,4-dienedioate <=> 2-Oxohept-3-enedioate. 2-Oxohept-3-enedioate <=> 2-Hydroxyhepta-2,4-dienedioate (R04134, EC 5.3.3.-). Catalysed by 5-oxopent-3-ene-1,2,5-tricarboxylate decarboxylase / 2-hydroxyhepta-2,4-diene-1,7-dioate isomerase: RAS12_02580, RAS12_02585.

Further reactions
* 3,4-Dihydroxyphenylacetaldehyde => 3,4-Dihydroxyphenylacetate. 3,4-Dihydroxyphenylacetaldehyde + NAD+ + H2O <=> 3,4-Dihydroxyphenylacetate + NADH + H+ (R03300, EC 1.2.1.39). Catalysed by phenylacetaldehyde dehydrogenase: RAS12_12605.
* 4-Hydroxyphenylacetaldehyde <=> 4-Hydroxyphenylacetate. 4-Hydroxyphenylacetaldehyde + NAD+ + H2O <=> 4-Hydroxyphenylacetate + NADH + H+ (R02695, EC 1.2.1.39). Catalysed by phenylacetaldehyde dehydrogenase: RAS12_12605.
* 2,5-Dihydroxybenzoate => Maleylpyruvate. 2,5-Dihydroxybenzoate + Oxygen <=> Maleylpyruvate (R02656, EC 1.13.11.4). Catalysed by gentisate 1,2-dioxygenase: RAS12_19735, gtdA (RAS12_25250).
* 3-Fumarylpyruvate => Pyruvate + Fumarate. 3-Fumarylpyruvate + H2O <=> Fumarate + Pyruvate (R01085, EC 3.7.1.20). Catalysed by fumarylpyruvate hydrolase: RAS12_13755, RAS12_25245.
* 2-Hydroxyhepta-2,4-dienedioate => 2,4-Dihydroxyhept-2-enedioate. 2-Hydroxyhepta-2,4-dienedioate + H2O <=> 2,4-Dihydroxyhept-2-enedioate (R06897, EC 4.2.1.-). Catalysed by 2-oxo-hept-3-ene-1,7-dioate hydratase: hpaH (RAS12_02575), hpaH (RAS12_04005).
* 2,4-Dihydroxyhept-2-enedioate => Succinate semialdehyde. Succinate semialdehyde + Pyruvate <=> 2,4-Dihydroxyhept-2-enedioate (R01647, EC 4.1.2.52). Catalysed by 4-hydroxy-2-oxoheptanedioate aldolase: hpaI (RAS12_02570), RAS12_04000.
* Succinate semialdehyde => Succinate. Succinate semialdehyde + NAD+ + H2O <=> Succinate + NADH + H+ (R00713, EC 1.2.1.16). Catalysed by succinate-semialdehyde dehydrogenase / glutarate-semialdehyde dehydrogenase: RAS12_01315, RAS12_07075, RAS12_20390, RAS12_22185, RAS12_24750.
* Succinate semialdehyde => Succinate. Succinate semialdehyde + NADP+ + H2O <=> Succinate + NADPH + H+ (R00714, EC 1.2.1.16, 1.2.1.79). Catalysed by succinate-semialdehyde dehydrogenase / glutarate-semialdehyde dehydrogenase: RAS12_01315, RAS12_07075, RAS12_20390, RAS12_22185, RAS12_24750.
* 2-Oxohept-3-enedioate => 2,4-Dihydroxyhept-2-enedioate. 2-Oxohept-3-enedioate + H2O <=> 2,4-Dihydroxyhept-2-enedioate (R04132, EC 4.2.1.-). Catalysed by 2-oxo-hept-3-ene-1,7-dioate hydratase: hpaH.
* 3,4-Dihydroxyphenylethyleneglycol <=> 3,4-Dihydroxymandelaldehyde. 3,4-Dihydroxyphenylethyleneglycol + NAD+ <=> 3,4-Dihydroxymandelaldehyde + NADH + H+ (R04880, EC 1.1.1.1). Catalysed by S-(hydroxymethyl)glutathione dehydrogenase / alcohol dehydrogenase: RAS12_20145; alcohol dehydrogenase, propanol-preferring: RAS12_06320, adhP (RAS12_29215).

Modules complete in this genome
* Tyrosine degradation, tyrosine => homogentisate (M00044)
